A KEGG organism pathway
Organism: Thalassovivens spotae (Prokaryotes > Bacteria > Alphaproteobacteria > Thalassovivens)
The steps and any description are KEGG's general ones. This genome's genes are matched to them by orthology.
Only part of this genome's gene assignments is listed here.

Reactions
Pyruvate => (S)-2-Acetolactate. (S)-2-Acetolactate + CO2 <=> 2 Pyruvate (R00226, EC 2.2.1.6). Catalysed by acetolactate synthase I/III small subunit: ilvN (UM181_00110).
(S)-3-Hydroxybutanoyl-CoA <=> Acetoacetyl-CoA. (S)-3-Hydroxybutanoyl-CoA + NADP+ <=> Acetoacetyl-CoA + NADPH + H+ (R01976, EC 1.1.1.157). Catalysed by 3-hydroxybutyryl-CoA dehydrogenase: UM181_02205.
Poly-beta-hydroxybutyrate <=> (R)-3-((R)-3-Hydroxybutanoyloxy)butanoate. Poly-beta-hydroxybutyrate + H2O <=> Poly[(R)-3-hydroxybutanoate]x + (R)-3-((R)-3-Hydroxybutanoyloxy)butanoate (R05118, EC 3.1.1.75). Catalysed by poly(3-hydroxybutyrate) depolymerase: phaZ (UM181_00615).

The pathway described above: Butanoate metabolism - Thalassovivens spotae
KEGG pathway tspo00650
Class: Metabolism > Carbohydrate metabolism
